# Vesicle trafficking > post-Golgi trafficking > clathrin coated vesicle (CCV) machinery > CCV plasma membrane detachment

Organism: Ananas comosus
Source: MapMan bin assignment (PLAZA 5.0)

Vesicle trafficking > post-Golgi trafficking > clathrin coated vesicle (CCV) machinery > CCV plasma membrane detachment > dynamin (DRP2) (2):
LOC109711734 LOC109728459

Identifier: 22.3.1.9
Parent bin: Vesicle trafficking > post-Golgi trafficking > clathrin coated vesicle (CCV) machinery
Child terms with annotated genes: Vesicle trafficking > post-Golgi trafficking > clathrin coated vesicle (CCV) machinery > CCV plasma membrane detachment > dynamin (DRP2) (2)
